Glycerol fermentation in Parastagonospora nodorum SN15

Class: Polyol metabolism. Proteins placed by automatic annotation (unreviewed entries).

Sub-pathway: glycerone phosphate from glycerol (oxidative route)
Step 2 of 2: glycerone kinase (EC 2.7.1.29); triokinase (EC 2.7.1.28). Genes: JI435_100350 (A0A7U2I4P0), JI435_104510 (A0A7U2I5U5)
  dihydroxyacetone + ATP = dihydroxyacetone phosphate + ADP + H(+) [RHEA:15773]
  D-glyceraldehyde + ATP = D-glyceraldehyde 3-phosphate + ADP + H(+) [RHEA:13941]
